# Lipopolysaccharide biosynthesis - Salinisphaera sp. LB1
KEGG pathway saln00540
Organism: Salinisphaera sp. LB1 (Prokaryotes > Bacteria > other Gammaproteobacteria > Salinisphaera)
The steps and any description are KEGG's general ones. This genome's genes are matched to them by orthology.
Class: Metabolism > Glycan biosynthesis and metabolism

Lipopolysaccharide (LPS) is the major component of the outer membrane of Gram-negative bacteria consisting of three domains: a hydrophobic anchor called lipid A, a non-repeating core oligosaccharide (OS) and a repetitive glycan polymer called O-antigen or O-polysaccharide (O-PS). The enzymes for the biosynthesis of lipid A are well conserved among Gram-negative bacterial species. The core OS connecting lipid A with O-antigen is divided into inner and outer parts. Five core types, K-12 and R1-R4, are identified in Escherichia coli, with the common inner part composed of Kdo (ketodeoxyoctulosonic acid) and Hep (heptose) residues and the outer part made of various sugar residues. O-antigen is the most variable part used for serotyping of pathogenic Escherichia coli, where about 170 types are known. All three domains are involved in toxicity, pathogenicity, antimicrobial resistance and other activities.

KDO2-lipid A biosynthesis, Raetz pathway, LpxL-LpxM type (module M00060, partly present):
1. UDP-N-acetyl-alpha-D-glucosamine => UDP-3-O-(3-hydroxytetradecanoyl)-N-acetylglucosamine. (3R)-3-Hydroxytetradecanoyl-[acyl-carrier protein] + UDP-N-acetyl-alpha-D-glucosamine <=> Acyl-carrier protein + UDP-3-O-(3-hydroxytetradecanoyl)-N-acetylglucosamine (R04567, EC 2.3.1.129). Catalysed by UDP-N-acetylglucosamine acyltransferase: SALB1_2852.
2. UDP-3-O-(3-hydroxytetradecanoyl)-N-acetylglucosamine => UDP-3-O-(3-hydroxytetradecanoyl)-D-glucosamine. UDP-3-O-(3-hydroxytetradecanoyl)-N-acetylglucosamine + H2O <=> UDP-3-O-(3-hydroxytetradecanoyl)-D-glucosamine + Acetate (R04587, EC 3.5.1.108). Catalysed by UDP-3-O-[3-hydroxymyristoyl] N-acetylglucosamine deacetylase: SALB1_2332.
3. UDP-3-O-(3-hydroxytetradecanoyl)-D-glucosamine => UDP-2,3-bis(3-hydroxytetradecanoyl)glucosamine. UDP-3-O-(3-hydroxytetradecanoyl)-D-glucosamine + (3R)-3-Hydroxytetradecanoyl-[acyl-carrier protein] <=> UDP-2,3-bis(3-hydroxytetradecanoyl)glucosamine + Acyl-carrier protein (R04550, EC 2.3.1.191). Catalysed by UDP-3-O-[3-hydroxymyristoyl] glucosamine N-acyltransferase: SALB1_2850.
4. UDP-2,3-bis(3-hydroxytetradecanoyl)glucosamine => Lipid X. UDP-2,3-bis(3-hydroxytetradecanoyl)glucosamine + H2O <=> UMP + Lipid X (R04549, EC 3.6.1.54). Catalysed by UDP-2,3-diacylglucosamine hydrolase: SALB1_3245.
5. UDP-2,3-bis(3-hydroxytetradecanoyl)glucosamine + Lipid X => Lipid A disaccharide. UDP-2,3-bis(3-hydroxytetradecanoyl)glucosamine + Lipid X <=> UDP + Lipid A disaccharide (R04606, EC 2.4.1.182). Catalysed by lipid-A-disaccharide synthase: SALB1_2853.
6. Lipid A disaccharide => 2,3,2'3'-Tetrakis(3-hydroxytetradecanoyl)-D-glucosaminyl-1,6-beta-D-glucosamine 1,4'-bisphosphate. ATP + Lipid A disaccharide <=> ADP + 2,3,2'3'-Tetrakis(3-hydroxytetradecanoyl)-D-glucosaminyl-1,6-beta-D-glucosamine 1,4'-bisphosphate (R04657, EC 2.7.1.130). Catalysed by tetraacyldisaccharide 4'-kinase: SALB1_2793.
7. 2,3,2'3'-Tetrakis(3-hydroxytetradecanoyl)-D-glucosaminyl-1,6-beta-D-glucosamine 1,4'-bisphosphate => 3-Deoxy-D-manno-octulosonyl-lipid IV(A). 2,3,2'3'-Tetrakis(3-hydroxytetradecanoyl)-D-glucosaminyl-1,6-beta-D-glucosamine 1,4'-bisphosphate + CMP-3-deoxy-D-manno-octulosonate <=> 3-Deoxy-D-manno-octulosonyl-lipid IV(A) + CMP (R04658, EC 2.4.99.12). Catalysed by 3-deoxy-D-manno-octulosonic-acid transferase: SALB1_0112.
8. 3-Deoxy-D-manno-octulosonyl-lipid IV(A) => KDO2-lipid IVA. 3-Deoxy-D-manno-octulosonyl-lipid IV(A) + CMP-3-deoxy-D-manno-octulosonate <=> KDO2-lipid IVA + CMP (R05074, EC 2.4.99.13). Catalysed by 3-deoxy-D-manno-octulosonic-acid transferase: SALB1_0112.
9. KDO2-lipid IVA => Lauroyl-KDO2-lipid IV(A). Dodecanoyl-[acyl-carrier protein] + KDO2-lipid IVA <=> Lauroyl-KDO2-lipid IV(A) + Acyl-carrier protein (R05146, EC 2.3.1.241). Catalysed by Kdo2-lipid IVA lauroyltransferase/acyltransferase: SALB1_2341, SALB1_0114.
10. Lauroyl-KDO2-lipid IV(A) => KDO2-lipid A. Reaction R05075. No gene is listed for this step.

Further reactions:
  4'-Dephosphorylated 1-PEtN-KDO-lipid A => H. pylori KDO-lipid A. 4'-Dephosphorylated 1-PEtN-KDO-lipid A + H2O <=> H. pylori KDO-lipid A + (R)-3-(Tetradecanoyloxy)hexadecanoic acid (R12204, EC 3.1.1.-). Catalysed by lipid A 3-O-deacylase: SALB1_2014.
  Undecaprenyl phosphate alpha-L-Ara4N + 2,3,2'3'-Tetrakis(3-hydroxytetradecanoyl)-D-glucosaminyl-1,6-beta-D-glucosamine 1,4'-bisphosphate => Lipid IIA. Undecaprenyl phosphate alpha-L-Ara4N + 2,3,2'3'-Tetrakis(3-hydroxytetradecanoyl)-D-glucosaminyl-1,6-beta-D-glucosamine 1,4'-bisphosphate <=> Lipid IIA + di-trans,poly-cis-Undecaprenyl phosphate (R09773, EC 2.4.2.43). Catalysed by 4-amino-4-deoxy-L-arabinose transferase: SALB1_1042.
  Undecaprenyl phosphate alpha-L-Ara4N + Lipid IVB => Lipid IIB. Undecaprenyl phosphate alpha-L-Ara4N + Lipid IVB <=> Lipid IIB + di-trans,poly-cis-Undecaprenyl phosphate (R12207, EC 2.4.2.43). Catalysed by 4-amino-4-deoxy-L-arabinose transferase: SALB1_1042.
  3-Deoxy-D-manno-octulosonyl-lipid IV(A) => 4-O-Phospho-alpha-Kdo-(2->6)-lipid IVA. 3-Deoxy-D-manno-octulosonyl-lipid IV(A) + ATP <=> 4-O-Phospho-alpha-Kdo-(2->6)-lipid IVA + ADP (R09767, EC 2.7.1.166). Catalysed by 3-deoxy-D-manno-octulosonic acid kinase: SALB1_0115.
  Undecaprenyl phosphate alpha-L-Ara4N + KDO2-lipid A => alpha-Kdo-(2->4)-alpha-Kdo-(2->6)-[4-P-L-Ara4N]-lipid A. KDO2-lipid A + Undecaprenyl phosphate alpha-L-Ara4N <=> alpha-Kdo-(2->4)-alpha-Kdo-(2->6)-[4-P-L-Ara4N]-lipid A + di-trans,poly-cis-Undecaprenyl phosphate (R09781, EC 2.4.2.43). Catalysed by 4-amino-4-deoxy-L-arabinose transferase: SALB1_1042.
  KDO2-lipid A => 3'-O-Deacylated KDO2-lipid A. KDO2-lipid A + H2O <=> 3'-O-Deacylated KDO2-lipid A + (R)-3-(Tetradecanoyloxy)tetradecanoic acid (R12196, EC 3.1.1.-). Catalysed by lipid A 3-O-deacylase: SALB1_2014.
  D-Arabinose 5-phosphate => 3-Deoxy-D-manno-octulosonate 8-phosphate. 3-Deoxy-D-manno-octulosonate 8-phosphate + Orthophosphate <=> Phosphoenolpyruvate + D-Arabinose 5-phosphate + H2O (R03254, EC 2.5.1.55). Catalysed by 2-dehydro-3-deoxyphosphooctonate aldolase (KDO 8-P synthase): SALB1_2859.
  3-Deoxy-D-manno-octulosonate 8-phosphate => 3-Deoxy-D-manno-octulosonate. 3-Deoxy-D-manno-octulosonate 8-phosphate + H2O <=> 3-Deoxy-D-manno-octulosonate + Orthophosphate (R03350, EC 3.1.3.45). Catalysed by 3-deoxy-D-manno-octulosonate 8-phosphate phosphatase (KDO 8-P phosphatase): SALB1_2302.
  3-Deoxy-D-manno-octulosonate => CMP-3-deoxy-D-manno-octulosonate. CTP + 3-Deoxy-D-manno-octulosonate <=> Diphosphate + CMP-3-deoxy-D-manno-octulosonate (R03351, EC 2.7.7.38). Catalysed by 3-deoxy-manno-octulosonate cytidylyltransferase (CMP-KDO synthetase): SALB1_2794.
  D-glycero-beta-D-manno-Heptose 7-phosphate => D-glycero-beta-D-manno-Heptose 1,7-bisphosphate. ATP + D-glycero-beta-D-manno-Heptose 7-phosphate <=> ADP + D-glycero-beta-D-manno-Heptose 1,7-bisphosphate (R05646, EC 2.7.1.167). Catalysed by D-beta-D-heptose 7-phosphate kinase / D-beta-D-heptose 1-phosphate adenosyltransferase: SALB1_0113.
  D-glycero-beta-D-manno-Heptose 1,7-bisphosphate => D-glycero-beta-D-manno-Heptose 1-phosphate. D-glycero-beta-D-manno-Heptose 1,7-bisphosphate + H2O <=> D-glycero-beta-D-manno-Heptose 1-phosphate + Orthophosphate (R05647, EC 3.1.3.82). Catalysed by D-glycero-D-manno-heptose 1,7-bisphosphate phosphatase: SALB1_1374.
  D-glycero-beta-D-manno-Heptose 1-phosphate => ADP-D-glycero-beta-D-manno-heptose. ATP + D-glycero-beta-D-manno-Heptose 1-phosphate <=> Diphosphate + ADP-D-glycero-beta-D-manno-heptose (R05644, EC 2.7.7.70). Catalysed by D-beta-D-heptose 7-phosphate kinase / D-beta-D-heptose 1-phosphate adenosyltransferase: SALB1_0113.
  ADP-D-glycero-beta-D-manno-heptose <=> ADP-L-glycero-beta-D-manno-heptose (R05176, EC 5.1.3.20). Catalysed by ADP-L-glycero-D-manno-heptose 6-epimerase: SALB1_0116.
  D-glycero-alpha-D-manno-Heptose 1,7-bisphosphate => D-glycero-alpha-D-manno-Heptose 1-phosphate. D-glycero-alpha-D-manno-Heptose 1,7-bisphosphate + H2O <=> D-glycero-alpha-D-manno-Heptose 1-phosphate + Orthophosphate (R09771, EC 3.1.3.83). Catalysed by D-glycero-D-manno-heptose 1,7-bisphosphate phosphatase: SALB1_1374.
  Octadecanoyl-[acyl-carrier protein] + H. pylori KDO2-lipid IVA <=> Stearoyl-KDO2-lipid IVA + Acyl-carrier protein (R12193, EC 2.3.1.-). Catalysed by Kdo2-lipid IVA lauroyltransferase/acyltransferase: SALB1_2341, SALB1_0114.
  D-Arabinose 5-phosphate <=> D-Ribulose 5-phosphate (R01530, EC 5.3.1.13). Catalysed by arabinose-5-phosphate isomerase: SALB1_2303.
  3-Deoxy-D-manno-octulosonyl-lipid IV(A) + CMP-3-deoxy-D-manno-octulosonate <=> Di[3-deoxy-D-manno-octulosonyl]-lipid IV(A) + CMP (R06285, EC 2.4.99.13). Catalysed by 3-deoxy-D-manno-octulosonic-acid transferase: SALB1_0112.

Other genes on the map:
  SALB1_0491: ADP-heptose--lipooligosaccharide heptosyltransferase II [K02843; EC 2.4.99.24]
  SALB1_3526: O-antigen ligase [K02847; EC 2.4.99.26]
